Aromatic Compound degradation in Comamonas serinivorans DSM 26136
Subsystem of EMBL GEMs Comamonas serinivorans DSM 26136, a genome-scale metabolic model of Comamonas serinivorans DSM 26136. It holds 7 reactions and 3 genes.
The model file names no subsystems; reactions are grouped by the subsystem or pathway that their identifiers have in BiGG, VMH, KEGG or MetaCyc, so a group may be only a fragment of its pathway.

- NAD+ + Benzyl alcohol <-> H+ + NADH + Benzaldehyde in the cytosol. Benzyl alcohol dehydrogenase (EC 1.1.1.90), encoded by WP_087279660.1.
- H2O + NAD+ + Benzaldehyde -> 2 H+ + NADH + Benzoate in the cytosol. Benzaldehyde dehydrogenase (EC 1.2.1.29), no gene assigned.
- FADH2 + E-Phenylitaconyl-CoA -> FAD + Benzylsuccinyl-CoA in the cytosol. Benzylsuccinyl-CoA dehydrogenase, encoded by WP_087281829.1.
- Succinyl-CoA + Benzylsuccinate <-> Succinate + Benzylsuccinyl-CoA in the cytosol. Benzylsuccinate CoA-transferase (EC 2.8.3.15), no gene assigned.
- Fumarate + Toluene <-> Benzylsuccinate in the cytosol. Benzylsuccinate synthase (EC 4.1.99.11), no gene assigned.
- H2O + E-Phenylitaconyl-CoA <-> (Hydroxymethylphenyl)succinyl-CoA in the cytosol. Phenylitaconyl-CoA hydratase (EC 4.2.1.-), encoded by WP_087279549.1.
- NAD+ + (Hydroxymethylphenyl)succinyl-CoA <-> H+ + NADH + O-Succinylbenzoyl-CoA in the cytosol. 2-[hydroxy(phenyl)methyl]-succinyl-CoA dehydrogenase, no gene assigned.